# GRMZM2G025812 targets

Organism: Zea mays
Source: PlantRegMap
Method: promoter scan with the factor's binding motif, no further support

Genes with the motif in their promoter (145):
AC183888.4_FG006, AC190526.3_FG004, AC191748.3_FG001, AC192240.3_FG005, AC193499.3_FG004, AC193767.3_FG003, AC198208.3_FG002, AC199572.3_FG005, AC199875.3_FG002, AC204035.3_FG003, AC213350.3_FG005, AC214635.3_FG006, AC233854.1_FG002, AC233955.1_FG008, GRMZM2G001255, GRMZM2G001627, GRMZM2G001918, GRMZM2G003814, GRMZM2G005737, GRMZM2G005955, GRMZM2G006229, GRMZM2G008290, GRMZM2G010596, GRMZM2G010936, GRMZM2G011079,
GRMZM2G011893, GRMZM2G016564, GRMZM2G017606, GRMZM2G018018, GRMZM2G025210, GRMZM2G029756, GRMZM2G032214, GRMZM2G033867, GRMZM2G034647, GRMZM2G035298, GRMZM2G038412, GRMZM2G043348, GRMZM2G044077, GRMZM2G044092, GRMZM2G044531, GRMZM2G049510, GRMZM2G051219, GRMZM2G055101, GRMZM2G057413, GRMZM2G060467, GRMZM2G064799, GRMZM2G066373, GRMZM2G066575, GRMZM2G068350, GRMZM2G070047,
GRMZM2G073661, GRMZM2G075488, GRMZM2G078022, GRMZM2G078389, GRMZM2G080521, GRMZM2G085199, GRMZM2G087787, GRMZM2G087944, GRMZM2G089238, GRMZM2G090669, GRMZM2G092409, GRMZM2G093050, GRMZM2G093603, GRMZM2G094050, GRMZM2G095384, GRMZM2G095392, GRMZM2G096367, GRMZM2G096422, GRMZM2G102497, GRMZM2G103055, GRMZM2G108716, GRMZM2G110409, GRMZM2G111622, GRMZM2G115013, GRMZM2G115518,
GRMZM2G115660, GRMZM2G116640, GRMZM2G117028, GRMZM2G118485, GRMZM2G119782, GRMZM2G120440, GRMZM2G123014, GRMZM2G126749, GRMZM2G130232, GRMZM2G132875, GRMZM2G133249, GRMZM2G134671, GRMZM2G135904, GRMZM2G137869, GRMZM2G141605, GRMZM2G142820, GRMZM2G145632, GRMZM2G146161, GRMZM2G147279, GRMZM2G149281, GRMZM2G153611, GRMZM2G154463, GRMZM2G156019, GRMZM2G161560, GRMZM2G163751,
GRMZM2G165836, GRMZM2G166455, GRMZM2G167999, GRMZM2G168097, GRMZM2G169462, GRMZM2G171060, GRMZM2G178014, GRMZM2G179758, GRMZM2G303509, GRMZM2G319150, GRMZM2G321076, GRMZM2G322661, GRMZM2G329047, GRMZM2G342515, GRMZM2G346455, GRMZM2G362785, GRMZM2G367026, GRMZM2G368993, GRMZM2G369216, GRMZM2G370510, GRMZM2G370756, GRMZM2G381473, GRMZM2G396550, GRMZM2G406108, GRMZM2G416386,
GRMZM2G417835, GRMZM2G422932, GRMZM2G441722, GRMZM2G463291, GRMZM2G464037, GRMZM2G470422, GRMZM2G474575, GRMZM2G481021, GRMZM2G557123, GRMZM2G701900, GRMZM2G701994, GRMZM2G702948, GRMZM5G817058, GRMZM5G825909, GRMZM5G869311, GRMZM5G875564, GRMZM5G877423, GRMZM5G880410, GRMZM5G899708, pht1

Family: bZIP
